Chorismate biosynthesis in Paenibacillus algicola

Class: Metabolic intermediate biosynthesis. Proteins placed by automatic annotation (unreviewed entries).

Sub-pathway: chorismate from D-erythrose 4-phosphate and phosphoenolpyruvate
Step 2 of 7: 3-dehydroquinate synthase (EC 4.2.3.4). Genes: aroB (E6C60_1852, A0A4P8XIX1)
  7-phospho-2-dehydro-3-deoxy-D-arabino-heptonate = 3-dehydroquinate + phosphate [RHEA:21968]
Step 3 of 7: 3-dehydroquinate dehydratase (EC 4.2.1.10). Genes: aroQ (E6C60_1736, A0A4P8XLT1)
  3-dehydroquinate = 3-dehydroshikimate + H2O [RHEA:21096]
Step 4 of 7: shikimate dehydrogenase (NADP(+)) (EC 1.1.1.25). Genes: aroE (E6C60_1413, A0A4P8XP56)
  shikimate + NADP(+) = 3-dehydroshikimate + NADPH + H(+) [RHEA:17737]
Step 5 of 7: shikimate kinase (EC 2.7.1.71). Genes: aroK (E6C60_1606, A0A4P8XIA2)
  shikimate + ATP = 3-phosphoshikimate + ADP + H(+) [RHEA:13121]
Step 6 of 7: 3-phosphoshikimate 1-carboxyvinyltransferase (EC 2.5.1.19). Genes: aroA (E6C60_1608, A0A4V1G3T6)
  3-phosphoshikimate + phosphoenolpyruvate = 5-O-(1-carboxyvinyl)-3-phosphoshikimate + phosphate [RHEA:21256]
Step 7 of 7: chorismate synthase (EC 4.2.3.5). Genes: aroC (E6C60_1105, A0A4P8XI00)
  5-O-(1-carboxyvinyl)-3-phosphoshikimate = chorismate + phosphate [RHEA:21020]
